Glycerophospholipid metabolism in Lactobacillus equicursoris DSM 19284 = JCM 14600 = CIP 110162

Class: Membrane lipid metabolism. Proteins placed by automatic annotation (unreviewed entries).

Member: glycerol-3-phosphate dehydrogenase [NAD(P)(+)] (EC 1.1.1.94); glycerol-3-phosphate dehydrogenase (NAD(+)) (EC 1.1.1.8). Genes: gpsA (FC20_GL000095, K0NKE0), gpsA (FC20_GL000872, K0NV37)
  sn-glycerol 3-phosphate + NAD(+) = dihydroxyacetone phosphate + NADH + H(+) [RHEA:11092]
  sn-glycerol 3-phosphate + NADP(+) = dihydroxyacetone phosphate + NADPH + H(+) [RHEA:11096]
